Glycerol degradation via glycerol kinase pathway in Rhodotorula graminis WP1

Class: Polyol metabolism. Proteins placed by automatic annotation (unreviewed entries).

Other members. Genes: RHOBADRAFT_50130 (A0A0N8PZW1)
